PlantSEED subsystem: Homomethionine biosynthesis

Organism: Fragaria vesca. PlantSEED functional roles with their genes and reactions; genes were assigned by protein similarity to curated Arabidopsis enzymes.

2-oxo-5-methylthiopentanoate transaminase (EC 2.6.1.-)
  genes: mrna05582.1-v1.0-hybrid, mrna02645.1-v1.0-hybrid
  8-Methylthio-2-octanoic acid + Amino-Acids-20 <=> Tetrahomomethionine + 2-Oxo-carboxylates
  10-Methylthio-2-decanoic acid + Amino-Acids-20 <=> Hexahomomethionine + 2-Oxo-carboxylates
  2-Oxo-6-methylthiohexanoic acid + Amino-Acids-20 <=> Dihomomethionine + 2-Oxo-carboxylates
  9-Methylthio-2-nonanoic acid + Amino-Acids-20 <=> Pentahomomethionine + 2-Oxo-carboxylates
  2-Oxo-7-methylthioheptanoic acid + Amino-Acids-20 <=> Trihomomethionine + 2-Oxo-carboxylates
  2-Oxo-5-methylthiopentanoic acid + Amino-Acids-20 <=> Homomethionine + 2-Oxo-carboxylates

Class: Amino acids; Specialized metabolism

MetaCyc pathways covered: L-homomethionine biosynthesis; aliphatic glucosinolate biosynthesis, side chain elongation cycle